Organism: Synechocystis PCC 6803, genome GCF_000009725.1 (Cyanobacteriota); 40 of 67 orthologous groups of one pathway present.

- DusA, tRNA-dihydrouridine synthase (COG0042; EC 1.3.1.91): SGL_RS03475 (WP_010871518.1, 334 aa), SGL_RS14330 (WP_010873592.1, 355 aa)
  (1) 5,6-dihydrouridine(20) in tRNA + NADP(+) = uridine(20) in tRNA + NADPH + H(+). (2) 5,6-dihydrouridine(20) in tRNA + NAD(+) = uridine(20) in tRNA + NADH + H(+)
- MiaA, tRNA A37 N6-isopentenylltransferase MiaA (COG0324; EC 2.5.1.75): SGL_RS09845 (WP_010872740.1, 303 aa)
  adenosine(37) in tRNA + dimethylallyl diphosphate = N(6)-dimethylallyladenosine(37) in tRNA + diphosphate
- MiaB, tRNA A37 methylthiotransferase MiaB (COG0621; EC 2.8.4.3): SGL_RS04845 (WP_010871782.1, 451 aa), SGL_RS15315 (WP_010873783.1, 443 aa)
  N(6)-dimethylallyladenosine(37) in tRNA + (sulfur carrier)-SH + AH2 + 2 S-adenosyl-L-methionine = 2-methylsulfanyl-N(6)-dimethylallyladenosine(37) in tRNA + (sulfur carrier)-H + 5'-deoxyadenosine + L-methionine + A + S-adenosyl-L-homocysteine + 2 H(+)
- TsaB, tRNA A37 threonylcarbamoyladenosine modification protein TsaB (COG1214): SGL_RS02155 (WP_010871263.1, 219 aa)
- TsaC, tRNA A37 threonylcarbamoyladenosine synthetase subunit TsaC/SUA5/YrdC (COG0009; EC 2.7.7.87): SGL_RS02660 (WP_010871362.1, 210 aa), SGL_RS10445 (WP_010872853.1, 199 aa), SGL_RS13400 (WP_010873415.1, 217 aa)
  L-threonine + hydrogencarbonate + ATP = L-threonylcarbamoyladenylate + diphosphate + H2O
- TsaD, tRNA A37 threonylcarbamoyltransferase TsaD (COG0533; EC 2.3.1.234): SGL_RS09815 (WP_010872734.1, 348 aa)
  L-threonylcarbamoyladenylate + adenosine(37) in tRNA = N(6)-L-threonylcarbamoyladenosine(37) in tRNA + AMP + H(+)
- TsaE, tRNA A37 threonylcarbamoyladenosine biosynthesis protein TsaE (COG0802): SGL_RS11950 (WP_010873138.1, 157 aa)
- TrmB, tRNA G46 N7-methylase TrmB (COG0220; EC 2.1.1.33): SGL_RS05020 (WP_010871816.1, 211 aa)
  guanosine(46) in tRNA + S-adenosyl-L-methionine = N(7)-methylguanosine(46) in tRNA + S-adenosyl-L-homocysteine
- TrmD, tRNA G37 N-methylase TrmD (COG0336; EC 2.1.1.228): SGL_RS03250 (WP_010871473.1, 231 aa)
  guanosine(37) in tRNA + S-adenosyl-L-methionine = N(1)-methylguanosine(37) in tRNA + S-adenosyl-L-homocysteine + H(+)
- MnmA, tRNA U34 2-thiouridine synthase MnmA/TrmU, contains the PP-loop ATPase domain (COG0482; EC 2.8.1.13): SGL_RS08240 (WP_010872436.1, 358 aa)
  S-sulfanyl-L-cysteinyl-[protein] + uridine(34) in tRNA + AH2 + ATP = 2-thiouridine(34) in tRNA + L-cysteinyl-[protein] + A + AMP + diphosphate + H(+)
- MnmC, tRNA U34 5-methylaminomethyl-2-thiouridine-forming methyltransferase MnmC (COG4121; EC 2.1.1.61): SGL_RS04970 (WP_020861483.1, 306 aa)
  5-aminomethyl-2-thiouridine(34) in tRNA + S-adenosyl-L-methionine = 5-methylaminomethyl-2-thiouridine(34) in tRNA + S-adenosyl-L-homocysteine + H(+)
- MnmE, tRNA U34 5-carboxymethylaminomethyl modifying GTPase MnmE/TrmE (COG0486): SGL_RS08695 (WP_010872525.1, 456 aa)
- MnmG, tRNA U34 5-carboxymethylaminomethyl modifying enzyme MnmG/GidA (COG0445): SGL_RS13590 (WP_010873451.1, 635 aa)
- PcnB, tRNA nucleotidyltransferase/poly(A) polymerase (COG0617; EC 2.7.7.72): SGL_RS10075 (WP_010872782.1, 942 aa), SGL_RS15180 (WP_010873756.1, 416 aa)
  a tRNA precursor + 2 CTP + ATP = a tRNA with a 3' CCA end + 3 diphosphate
- QueA, S-adenosylmethionine:tRNA-ribosyltransferase-isomerase (queuine synthetase) (COG0809; EC 2.4.99.17): SGL_RS15565 (WP_010873834.1, 366 aa)
  7-aminomethyl-7-carbaguanosine(34) in tRNA + S-adenosyl-L-methionine = epoxyqueuosine(34) in tRNA + adenine + L-methionine + 2 H(+)
- QueC, 7-cyano-7-deazaguanine synthase (queuosine biosynthesis) (COG0603; EC 6.3.4.20): SGL_RS16620 (WP_014407153.1, 232 aa)
  7-carboxy-7-carbaguanine + NH4(+) + 2 ATP = 7-cyano-7-carbaguanine + 2 AMP + 2 diphosphate + 2 H(+)
- QueD, 6-pyruvoyl-tetrahydropterin synthase (COG0720; EC 4.1.2.50): SGL_RS15290 (WP_010873778.1, 129 aa)
  7,8-dihydroneopterin 3'-triphosphate + H2O = 6-carboxy-5,6,7,8-tetrahydropterin + triphosphate + acetaldehyde + 2 H(+)
- QueE, 7-carboxy-7-deazaguanine synthase NrdG/QueE (COG0602; EC:4.3.99.3): SGL_RS07750 (WP_010872342.1, 208 aa)
  6-carboxy-5,6,7,8-tetrahydropterin + H(+) = 7-carboxy-7-carbaguanine + NH4(+)
- QueFC, NADPH-dependent 7-cyano-7-deazaguanine reductase QueF, C-terminal domain (COG0780; EC 1.7.1.13): SGL_RS16335 (WP_010873981.1, 137 aa)
  7-aminomethyl-7-carbaguanine + 2 NADP(+) = 7-cyano-7-carbaguanine + 2 NADPH + 3 H(+)
- QueG, Epoxyqueuosine reductase QueG (queuosine biosynthesis) (COG1600; EC 1.17.99.6): SGL_RS06980 (WP_010872196.1, 289 aa)
  epoxyqueuosine(34) in tRNA + AH2 = queuosine(34) in tRNA + A + H2O
- SpoU, tRNA G18 (ribose-2'-O)-methylase SpoU (COG0566; EC 2.1.1.34): SGL_RS11100 (WP_010872975.1, 274 aa), SGL_RS11440 (WP_010873043.1, 384 aa)
  guanosine(18) in tRNA + S-adenosyl-L-methionine = 2'-O-methylguanosine(18) in tRNA + S-adenosyl-L-homocysteine + H(+)
- TadA, tRNA(Arg) A34 adenosine deaminase TadA (COG0590; EC 3.5.4.33): SGL_RS08010 (WP_010872394.1, 164 aa), SGL_RS10975 (WP_010872950.1, 199 aa), SGL_RS13990 (WP_010873527.1, 159 aa)
  adenosine(34) in tRNA + H2O + H(+) = inosine(34) in tRNA + NH4(+)
- RluF, tRNA(Tyr)-35 pseudouridylate synthase RluF (COG1187): SGL_RS01880 (WP_020861325.1, 227 aa), SGL_RS12865 (WP_010873310.1, 249 aa)
- Tgt, Queuine/archaeosine tRNA-ribosyltransferase (COG0343; EC 2.4.2.29): SGL_RS16370 (WP_010873988.1, 374 aa)
  7-aminomethyl-7-carbaguanine + guanosine(34) in tRNA = 7-aminomethyl-7-carbaguanosine(34) in tRNA + guanine
- TilS, tRNA(Ile)-lysidine synthase TilS/MesJ or tRNA-C32 2-thiocytidine synthase TtcA (COG0037; EC 6.3.4.19;EC 2.8.1.-): SGL_RS10715 (WP_010872903.1, 330 aa)
  cytidine(34) in tRNA(Ile2) + L-lysine + ATP = lysidine(34) in tRNA(Ile2) + AMP + diphosphate + H(+)
- Trm4, tRNA-C34 or C48 C5-methylase Trm4/Trm9 (COG0144; EC:2.1.1.229;EC 2.1.1.-): SGL_RS03855 (WP_010871589.1, 446 aa)
  5-(carboxymethyl)uridine(34) in tRNA + S-adenosyl-L-methionine = 5-(2-methoxy-2-oxoethyl)uridine(34) in tRNA + S-adenosyl-L-homocysteine
- Trm5, tRNA-G37 N-methylase Trm5 (COG2520; EC 2.1.1.228): SGL_RS01235 (WP_011153792.1, 260 aa)
  guanosine(37) in tRNA + S-adenosyl-L-methionine = N(1)-methylguanosine(37) in tRNA + S-adenosyl-L-homocysteine + H(+)
- TrmA, tRNA/tmRNA/rRNA uracil-C5-methylase, TrmA/RlmC/RlmD family (COG2265; EC 2.1.1.35;EC 2.1.1.189;EC 2.1.1.190): SGL_RS06135 (WP_010872035.1, 463 aa)
  uridine(54) in tRNA + S-adenosyl-L-methionine = 5-methyluridine(54) in tRNA + S-adenosyl-L-homocysteine + H(+); uridine(747) in 23S rRNA + S-adenosyl-L-methionine = 5-methyluridine(747) in 23S rRNA + S-adenosyl-L-homocysteine + H(+); uridine(1939) in 23S rRNA + S-adenosyl-L-methionine = 5-methyluridine(1939) in 23S rRNA + S-adenosyl-L-homocysteine + H(+)
- TrmFO, Folate-dependent tRNA-U54 methylase TrmFO/GidA (COG1206; EC 2.1.1.74): SGL_RS13580 (WP_010873449.1, 456 aa)
  (1) uridine(54) in tRNA + (6R)-5,10-methylene-5,6,7,8-tetrahydrofolate + NADH + H(+) = 5-methyluridine(54) in tRNA + (6S)-5,6,7,8-tetrahydrofolate + NAD(+). (2) uridine(54) in tRNA + (6R)-5,10-methylene-5,6,7,8-tetrahydrofolate + NADPH + H(+) = 5-methyluridine(54) in tRNA + (6S)-5,6,7,8-tetrahydrofolate + NADP(+)
- TrmJ, tRNA-C32,U32 (ribose-2'-O)-methylase TrmJ or a related methyltransferase (COG0565; EC 2.1.1.200): SGL_RS15835 (WP_010873886.1, 240 aa)
  (1) cytidine(32) in tRNA + S-adenosyl-L-methionine = 2'-O-methylcytidine(32) in tRNA + S-adenosyl-L-homocysteine + H(+). (2) uridine(32) in tRNA + S-adenosyl-L-methionine = 2'-O-methyluridine(32) in tRNA + S-adenosyl-L-homocysteine + H(+)
- Dcm, tRNA-C38 C5-methylase DNMT2/TRDMT1 (COG0270; EC 2.1.1.204): SGL_RS13525 (WP_010873438.1, 424 aa)
  cytidine(38) in tRNA + S-adenosyl-L-methionine = 5-methylcytidine(38) in tRNA + S-adenosyl-L-homocysteine + H(+)
- CmoB, tRNA-U34 carboxymethyltransferase CmoB (COG0500; EC 2.5.1.-): SGL_RS13960 (WP_010873521.1, 212 aa)
- CmoM, tRNA-U34 5-carboxymethoxyuridine methylase CmoM (COG2227; EC:2.1.1.-): SGL_RS00125 (WP_011153563.1, 690 aa), SGL_RS03560 (WP_020861422.1, 406 aa), SGL_RS03600 (WP_223211329.1, 242 aa), SGL_RS03660 (WP_010871553.1, 268 aa), SGL_RS06850 (WP_010872172.1, 283 aa), SGL_RS15405 (WP_010873801.1, 402 aa), SGL_RS16610 (WP_010874036.1, 230 aa), SGL_RS18140 (WP_010874311.1, 194 aa)
- TapT, tRNA-U47 aminocarboxypropyltransferase TapT (COG1187; EC:2.5.1.25): SGL_RS01880 (WP_020861325.1, 227 aa), SGL_RS12865 (WP_010873310.1, 249 aa)
  a uridine in tRNA + S-adenosyl-L-methionine = a 3-[(3S)-3-amino-3-carboxypropyl]uridine in tRNA + S-methyl-5'-thioadenosine + H(+)
- TrmL, tRNA(Leu) C34 or U34 (ribose-2'-O)-methylase TrmL, contains SPOUT domain (COG0219; EC 2.1.1.207): SGL_RS12495 (WP_010873242.1, 153 aa)
  (1) cytidine(34) in tRNA + S-adenosyl-L-methionine = 2'-O-methylcytidine(34) in tRNA + S-adenosyl-L-homocysteine + H(+). (2) 5-carboxymethylaminomethyluridine(34) in tRNA(Leu) + S-adenosyl-L-methionine = 5-carboxymethylaminomethyl-2'-O-methyluridine(34) in tRNA(Leu) + S-adenosyl-L-homocysteine + H(+)
- TrmR, tRNA 5-hydroxyU34 O-methylase TrmR/YrrM (COG4122; EC 2.1.1.-): SGL_RS11610 (WP_010873075.1, 506 aa), SGL_RS15375 (WP_010873795.1, 220 aa), SGL_RS17315 (WP_010874163.1, 225 aa)
- Trm14, tRNA-G6 N2-methylase Trm14 (COG0116; EC 2.1.1.256): SGL_RS13955 (WP_010873520.1, 384 aa)
  guanosine(6) in tRNA + S-adenosyl-L-methionine = N(2)-methylguanosine(6) in tRNA + S-adenosyl-L-homocysteine + H(+)
- TruA, tRNA-U38,U39,U40 pseudouridine synthase TruA (COG0101; EC 5.4.99.12): SGL_RS05725 (WP_010871953.1, 275 aa)
  uridine(38/39/40) in tRNA = pseudouridine(38/39/40) in tRNA
- TruB, tRNA-U55 pseudouridine synthase TruB (COG0130; EC 5.4.99.25): SGL_RS18050 (WP_010874295.1, 296 aa)
  uridine(55) in tRNA = pseudouridine(55) in tRNA
- Tyw1, Wyosine [tRNA(Phe)-imidazoG37] synthetase (COG0731; EC 4.1.3.44): SGL_RS17205 (WP_010874146.1, 265 aa)
  N(1)-methylguanosine(37) in tRNA(Phe) + pyruvate + S-adenosyl-L-methionine = 4-demethylwyosine(37) in tRNA(Phe) + 5'-deoxyadenosine + L-methionine + CO2 + H2O
Not found in this genome: MiaE (COG4445), TcdA (COG1179), Bud32 (COG3642), Pcc1 (COG2892), Trm11 (COG1041), CCA1 (COG1746), Cgi121 (COG1617), Gcd14 (COG2519), Pus10 (COG1258), SEN2 (COG1676), SelU (COG2603), Tan1 (COG1818), Thg1 (COG4021), TiaS (COG1571), TmcA (COG1444), TmcAL (COG1323), Trl1 (COG5324), Trm7 (COG0293), TrmK (COG2384), TrmN6 (COG4123), TrmO (COG1720), TrmY (COG1901), Trm1 (COG1867), Trm10 (COG2419), TruD (COG0585), Tyw3 (COG1590),  (COG2117)

Pathway or system: tRNA modification.
